Organism: Eucalyptus grandis
Source: MapMan bin assignment (PLAZA 5.0)

Genes assigned to this bin (1):
- LOC104418905 (uncharacterized LOC104418905)

MapMan bin: Multi-process regulation > calcium-dependent signalling > SnRK2-interacting calcium sensor activities > SCS-clade calcium sensor
Identifier: 27.7.3.1
Parent bin: Multi-process regulation > calcium-dependent signalling > SnRK2-interacting calcium sensor activities
